Threonine and Lysine Metabolism in Pelobacter acetylenicus DSM 3246
Subsystem of EMBL GEMs Pelobacter acetylenicus DSM 3246, a genome-scale metabolic model of Pelobacter acetylenicus DSM 3246. It holds 9 reactions and 8 genes.
The model file names no subsystems; reactions are grouped by the subsystem or pathway that their identifiers have in BiGG, VMH, KEGG or MetaCyc, so a group may be only a fragment of its pathway.

1. Aspartate kinase, EC 2.7.2.4
   L-Aspartate + ATP <=> 4-Phospho-L-aspartate + ADP  (cytosol)
   Genes: WP_072285711.1

2. Aspartate-semialdehyde dehydrogenase, EC 1.2.1.11
   L-Aspartate 4-semialdehyde + NADP+ + Phosphate <=> 4-Phospho-L-aspartate + H+ + NADPH  (cytosol)
   Genes: WP_072287873.1

3. Diaminopimelate epimerase, EC 5.1.1.7
   LL-2,6-Diaminoheptanedioate <=> Meso-2,6-Diaminoheptanedioate  (cytosol)
   Genes: WP_072286504.1

4. Diaminopimelate decarboxylase, EC 4.1.1.20
   Meso-2,6-Diaminoheptanedioate + H+ => CO2 + L-Lysine  (cytosol)
   Genes: WP_072287033.1

5. Homoserine dehydrogenase (NADPH), EC 1.1.1.3
   L-Homoserine + NADP+ <=> L-Aspartate 4-semialdehyde + H+ + NADPH  (cytosol)
   Genes: WP_072287487.1

6. Dihydrodipicolinate synthase
   L-Aspartate 4-semialdehyde + Pyruvate => 2,3-Dihydrodipicolinate + H+ + 2 H2O  (cytosol)
   Genes: WP_072288117.1

7. Dihydrodipicolinate reductase (NADPH), EC 1.3.1.26
   2,3-Dihydrodipicolinate + H+ + NADPH => NADP+ + 2,3,4,5-Tetrahydrodipicolinate  (cytosol)
   Genes: WP_072287032.1

8. Homoserine kinase, EC 2.7.1.39
   ATP + L-Homoserine => ADP + H+ + O-Phospho-L-homoserine  (cytosol)

9. Threonine synthase, EC 4.2.3.1
   H2O + O-Phospho-L-homoserine => Phosphate + L-Threonine  (cytosol)
   Genes: WP_072287774.1